A KEGG organism pathway
Organism: Brenneria izadpanahii (Prokaryotes > Bacteria > Enterobacteria > Brenneria)
Projected from a reference pathway through KEGG orthologs, so not all of it need apply to this organism.

[Reaction sequence 1]
(1) D-Glucose 1-phosphate => dTDP-glucose. dTTP + D-Glucose 1-phosphate <=> Diphosphate + dTDP-glucose (R02328, EC 2.7.7.24). Catalysed by glucose-1-phosphate thymidylyltransferase: rfbA (HC231_16220).
(2) dTDP-glucose => dTDP-4-oxo-6-deoxy-D-glucose. dTDP-glucose <=> dTDP-4-oxo-6-deoxy-D-glucose + H2O (R06513, EC 4.2.1.46). Catalysed by dTDP-glucose 4,6-dehydratase: rffG (HC231_16225), rffG (HC231_01295).
(3) dTDP-4-oxo-6-deoxy-D-glucose <=> dTDP-4-dehydro-beta-L-rhamnose (R06514, EC 5.1.3.13). Catalysed by dTDP-4-dehydrorhamnose 3,5-epimerase: rfbC (HC231_16215).
(4) dTDP-4-dehydro-beta-L-rhamnose => dTDP-L-rhamnose. dTDP-L-rhamnose + NADP+ <=> dTDP-4-dehydro-beta-L-rhamnose + NADPH + H+ (R02777, EC 1.1.1.133). Catalysed by dTDP-4-dehydrorhamnose reductase: rfbD (HC231_16210).

[Reaction sequence 2]
(1) D-Glucose 1-phosphate => dTDP-glucose. Reaction R02328 (rfbA), as in step 1 of reaction sequence 1.
(2) dTDP-glucose => dTDP-4-oxo-6-deoxy-D-glucose. Reaction R06513 (rffG), as in step 2 of reaction sequence 1.
(3) dTDP-4-oxo-6-deoxy-D-glucose => dTDP-4-amino-4,6-dideoxy-D-galactose. dTDP-4-amino-4,6-dideoxy-D-galactose + 2-Oxoglutarate <=> dTDP-4-oxo-6-deoxy-D-glucose + L-Glutamate (R04438, EC 2.6.1.59). Catalysed by dTDP-4-amino-4,6-dideoxygalactose transaminase: rffA (HC231_01305).
(4) dTDP-4-amino-4,6-dideoxy-D-galactose => dTDP-4-acetamido-4,6-dideoxy-alpha-D-galactose. Acetyl-CoA + dTDP-4-amino-4,6-dideoxy-D-galactose <=> CoA + dTDP-4-acetamido-4,6-dideoxy-alpha-D-galactose (R10142, EC 2.3.1.210). Catalysed by dTDP-4-amino-4,6-dideoxy-D-galactose acyltransferase: rffC (HC231_01300).

[Reaction sequence 3]
(1) UDP-N-acetyl-alpha-D-glucosamine <=> UDP-N-acetyl-D-mannosamine (R00420, EC 5.1.3.14). Catalysed by UDP-N-acetylglucosamine 2-epimerase (non-hydrolysing): wecB (HC231_01285).
(2) UDP-N-acetyl-D-mannosamine => UDP-N-acetyl-D-mannosaminouronate. UDP-N-acetyl-D-mannosamine + 2 NAD+ + H2O <=> UDP-N-acetyl-D-mannosaminouronate + 2 NADH + 2 H+ (R03317, EC 1.1.1.336). Catalysed by UDP-N-acetyl-D-mannosaminuronic acid dehydrogenase: wecC (HC231_01290).

[Further reactions]
  UDP-glucose => UDP-glucuronate. UDP-glucose + H2O + 2 NAD+ <=> UDP-glucuronate + 2 NADH + 2 H+ (R00286, EC 1.1.1.22). Catalysed by UDPglucose 6-dehydrogenase: HC231_16180, HC231_18640.
  D-Glucose 1-phosphate <=> UDP-glucose. UTP + D-Glucose 1-phosphate <=> Diphosphate + UDP-glucose (R00289, EC 2.7.7.9). Catalysed by UTP--glucose-1-phosphate uridylyltransferase: HC231_16155, galU (HC231_10670).
  N-Acetyl-alpha-D-glucosamine 1-phosphate => UDP-N-acetyl-alpha-D-glucosamine. UTP + N-Acetyl-alpha-D-glucosamine 1-phosphate <=> Diphosphate + UDP-N-acetyl-alpha-D-glucosamine (R00416, EC 2.7.7.23). Catalysed by bifunctional UDP-N-acetylglucosamine pyrophosphorylase / glucosamine-1-phosphate N-acetyltransferase: glmU (HC231_23460).

[Other genes on the map]
  galE (HC231_16370): UDP-glucose 4-epimerase GalE [K01784; EC 5.1.3.2]
  manA (HC231_10950): mannose-6-phosphate isomerase [K01809; EC 5.3.1.8]

Name of this pathway: O-Antigen nucleotide sugar biosynthesis - Brenneria izadpanahii
KEGG pathway biz00541
Class: Metabolism > Glycan biosynthesis and metabolism

[Modules complete in this genome]
  CMP-KDO biosynthesis, ribulose-5P => CMP-KDO (M00063)
  ADP-LDmanHep biosynthesis, sedoheptulose-7P => ADP-LDmanHep (M00064)
  Und-P-alpha-L-Ara4N biosynthesis, UDP-Glc => UDP-L-Ara4FN => Und-P-alpha-L-Ara4N (M00761)
  dTDP-L-Rha biosynthesis, Glc-1P => dTDP-L-Rha (M00793)
  UDP-ManNAcA biosynthesis, UDP-GlcNAc => UDP-ManNAcA (M01014)
  dTDP-D-Fuc4NAc biosynthesis, Glc-1P => dTDP-D-Fuc4NAc (M01025)
